Protein glycosylation in Planktothrix tepida PCC 9214

Class: Protein modification. Proteins placed by automatic annotation (unreviewed entries).

Other members. Genes: PL9214291122 (A0A1J1LG88), PL9214490125 (A0A1J1LKM1), PL9214650189 (A0A1J1LR85)
